Organism: Cardamine hirsuta
Source: MapMan bin assignment (PLAZA 5.0)

Genes assigned to this bin (1):
- CARHR245380

MapMan bin: Protein translocation > nucleus > nucleocytoplasmic transport > nuclear pore complex (NPC) > central subcomplex > nucleoporin (NUP58)
Identifier: 23.5.1.1.6.3
Parent bin: Protein translocation > nucleus > nucleocytoplasmic transport > nuclear pore complex (NPC) > central subcomplex
